L-tryptophan biosynthesis in Niallia taxi

Class: Amino-acid biosynthesis. Proteins placed by automatic annotation (unreviewed entries).

Sub-pathway: L-tryptophan from chorismate
Step 1 of 5: anthranilate synthase (EC 4.1.3.27). Genes: trpE (EM808_09260, A0A437KF60)
  chorismate + L-glutamine = anthranilate + pyruvate + L-glutamate + H(+) [RHEA:21732]
Step 2 of 5: anthranilate phosphoribosyltransferase (EC 2.4.2.18). Genes: trpD (EM808_09270, A0A3S2W646)
  N-(5-phospho-beta-D-ribosyl)anthranilate + diphosphate = 5-phospho-alpha-D-ribose 1-diphosphate + anthranilate [RHEA:11768]
Step 3 of 5: phosphoribosylanthranilate isomerase (EC 5.3.1.24). Genes: trpF (EM808_09280, A0A3S2UHA3)
  N-(5-phospho-beta-D-ribosyl)anthranilate = 1-(2-carboxyphenylamino)-1-deoxy-D-ribulose 5-phosphate [RHEA:21540]
Step 4 of 5: indole-3-glycerol-phosphate synthase (EC 4.1.1.48). Genes: trpC (EM808_09275, A0A3S2TYU3)
  1-(2-carboxyphenylamino)-1-deoxy-D-ribulose 5-phosphate + H(+) = (1S,2R)-1-C-(indol-3-yl)glycerol 3-phosphate + CO2 + H2O [RHEA:23476]
Step 5 of 5: tryptophan synthase (EC 4.2.1.20). Genes: trpB (EM808_09285, A0A3S2X5C6), trpA (EM808_09290, A0A437KF08)
  (1S,2R)-1-C-(indol-3-yl)glycerol 3-phosphate + L-serine = D-glyceraldehyde 3-phosphate + L-tryptophan + H2O [RHEA:10532]
